Haecon_GEMv03_fromWorm (haecon-GEM): ROS detoxification
Organism: Haemonchus contortus
10 reactions and 6 genes.

- 2 H+ + 2 O2- -> H2O2 + O2 in the cytosol. superoxide:superoxide oxidoreductase (EC 1.15.1.1), encoded by V3C99_004437 or V3C99_004864 or V3C99_012721. PMID 17603022, 6240978, 7876265.
- 2 H2O2 -> 2 H2O + O2 in the cytosol. hydrogen-peroxide:hydrogen-peroxide oxidoreductase (EC 1.11.1.6), encoded by V3C99_013368 or V3C99_013370 or V3C99_013371. PMID 12054464, 1657986.
- 2 H2O2 -> 2 H2O + O2 in the mitochondria. hydrogen-peroxide:hydrogen-peroxide oxidoreductase (EC 1.11.1.6), encoded by V3C99_013368 or V3C99_013370 or V3C99_013371. PMID 12054464, 1657986.
- bilirubin + bilirubin-bisglucuronoside -> 2 bilirubin-monoglucuronoside in the endoplasmic reticulum. bilirubin-glucuronoside:bilirubin-glucuronoside D-glucuronosyltransferase (EC 2.4.1.95), no gene assigned.
- hydroxide <-> hydroxyl radical in the cytosol. MAR06608, no gene assigned.
- 2 H+ + 2 O2- -> H2O2 + O2 in the extracellular. superoxide:superoxide oxidoreductase (EC 1.15.1.1), encoded by V3C99_012721.
- 2 H+ + 2 O2- -> H2O2 + O2 in the mitochondria. superoxide:superoxide oxidoreductase (EC 1.15.1.1), encoded by V3C99_004437 or V3C99_004864.
- 2 H+ + 2 O2- -> H2O2 + O2 in the nucleus. superoxide:superoxide oxidoreductase (EC 1.15.1.1), encoded by V3C99_012721.
- 2 H+ + 2 O2- -> FAD + FADH2 in the peroxisome. superoxide:superoxide oxidoreductase (EC 1.15.1.1), encoded by V3C99_012721.
- 2 H2O2 -> 2 H2O + O2 in the endoplasmic reticulum. Catalase, no gene assigned.